Organism: Zostera marina
Source: MapMan bin assignment (PLAZA 5.0)

Genes assigned to this bin (3):
- Zosma01g38940
- Zosma01g38950
- Zosma05g22410

MapMan bin: Amino acid metabolism > degradation > threonine > threonine aldolase
Identifier: 4.2.5.1
Parent bin: Amino acid metabolism > degradation > threonine
